Organism: Phocaeicola massiliensis B84634 = Timone 84634 = DSM 17679 = JCM 13223. Proteins placed by automatic annotation (unreviewed entries).

Sub-pathway: isocitrate from oxaloacetate
Step 1 of 2: citrate synthase (unknown stereospecificity) (EC 2.3.3.16); citrate (Si)-synthase (EC 2.3.3.1). Genes: HMPREF1534_02259 (U6RF78)
  oxaloacetate + acetyl-CoA + H2O = citrate + CoA + H(+) [RHEA:16845]
Step 2 of 2: aconitate hydratase (EC 4.2.1.3). Genes: HMPREF1534_02261 (U6RGP3)
  citrate = D-threo-isocitrate [RHEA:10336]

Pathway: tricarboxylic acid cycle (carbohydrate metabolism) in Phocaeicola massiliensis B84634 = Timone 84634 = DSM 17679 = JCM 13223.
